Sulfur metabolism in Pseudoclavibacter helvolus G8
Subsystem of EMBL GEMs Pseudoclavibacter helvolus G8, a genome-scale metabolic model of Pseudoclavibacter helvolus G8. It holds 4 reactions and 4 genes.
The model file names no subsystems; reactions are grouped by the subsystem or pathway that their identifiers have in BiGG, VMH, KEGG or MetaCyc, so a group may be only a fragment of its pathway.

1. FMNH2 dependent monooxygenase
   Reduced FMN + O2 + Taurine → Aminoacetaldehyde + FMN + H+ + H2O + Sulfite  (cytosol)
   Genes: WP_068478652.1

2. Aminoacetaldehyde oxidation
   Aminoacetaldehyde + H2O + NAD+ → Glycine + 2 H+ + NADH  (cytosol)
   Genes: WP_068481835.1

3. MSHAMID
   H2O + Bimane conjugated mycothiol (mtb) → 1D-myo-inositol 2-deoxy-D-glucopyranoside + Acetyl-cystine-bimane  (cytosol)
   Genes: WP_068479505.1

4. Mycothiol synthase
   Acetyl-CoA + Cys-1D-myo-inositol 2-deoxy-D-glucopyranoside → CoA + Mycothiol (reduced)  (cytosol)
   Genes: WP_068494913.1

Genes: WP_068481835.1, WP_068478652.1, WP_068479505.1, WP_068494913.1